KEGG_ORNITHINE_CARBAMOYLTRANSFERASE
Populus trichocarpa, PlantGSEA

ornithine carbamoyltransferase

Genes (1):
- Potri.005G229400
